Organism: Komagataella phaffii GS115. Proteins placed by automatic annotation (unreviewed entries).

Member: very-long-chain (3R)-3-hydroxyacyl-CoA dehydratase (EC 4.2.1.134). Genes: PAS_chr3_0222 (C4R3W7)
  a very-long-chain (3R)-3-hydroxyacyl-CoA = a very-long-chain (2E)-enoyl-CoA + H2O [RHEA:45812]
Member: very-long-chain 3-oxoacyl-CoA reductase (EC 1.1.1.330). Genes: PAS_chr4_0368 (C4R7N6)
  a very-long-chain (3R)-3-hydroxyacyl-CoA + NADP(+) = a very-long-chain 3-oxoacyl-CoA + NADPH + H(+) [RHEA:48680]
Other members. Genes: PAS_chr1-3_0133 (C4QVC0)

Pathway: fatty acid biosynthesis (lipid metabolism) in Komagataella phaffii GS115.
